DTTP biosynthesis in Aspergillus tanneri

Class: Pyrimidine metabolism. Proteins placed by automatic annotation (unreviewed entries).

Member: thymidylate synthase (EC 2.1.1.45). Genes: EYZ11_008744 (A0A4S3JA10)
  dUMP + (6R)-5,10-methylene-5,6,7,8-tetrahydrofolate = 7,8-dihydrofolate + dTMP [RHEA:12104]
